AGORA2 Microbacterium gubbeenense DSM 15944: Unassigned
Organism: Microbacterium gubbeenense DSM 15944
5 reactions and 5 genes.
Reactions are grouped by the subsystem they have in other AGORA2 strains.

1. Propanoate:CoA ligase (AMP-forming) irreversible (r0318i)
   ATP + H+ + Propionate -> Propinol adenylate + Diphosphate  (cytoplasm)
   Genes: g.207197.CDS.922 or g.207197.CDS.51

2. Propinol Adenylate:Coa Ligase (AMP-Forming) Ec:6.2.1.17 Ec:6.2.1.1 (r0220)
   Propinol adenylate + CoA <-> AMP + H+ + Propanoyl-CoA  (cytoplasm)
   Genes: g.207197.CDS.922 or g.207197.CDS.51

3. ATP:(R)-Glycerate 3-Phosphotransferase Ec:2.7.1.31 (r0339)
   ATP + D-glycerate -> 3-Phospho-D-glycerate + ADP + H+  (cytoplasm)
   Genes: g.207197.CDS.419 or g.207197.CDS.309

4. Isocitrate:NADP+ Oxidoreductase (Decarboxylating) Ec:1.1.1.42 (r0422)
   Isocitrate + NADP+ <-> oxalatosuccinate(3-) + H+ + NADPH  (cytoplasm)
   Genes: g.207197.CDS.1389

5. Oxalosuccinate:NADP+ Oxidoreductase (Decarboxylating) Ec:1.1.1.42 (r0082)
   oxalatosuccinate(3-) + H+ -> 2-Oxoglutarate + CO2  (cytoplasm)
   Genes: g.207197.CDS.1389